Organism: Sporosarcina newyorkensis. Proteins placed by automatic annotation (unreviewed entries).

Sub-pathway: L-kynurenine from L-tryptophan
Step 1 of 2: tryptophan 2,3-dioxygenase (EC 1.13.11.11). Genes: kynA (SAMN04244570_0079, A0A1T4YWR9)
  L-tryptophan + O2 = N-formyl-L-kynurenine [RHEA:24536]
Step 2 of 2: arylformamidase (EC 3.5.1.9). Genes: kynB (SAMN04244570_0080, A0A1T4YXU5)
  N-formyl-L-kynurenine + H2O = L-kynurenine + formate + H(+) [RHEA:13009]

Pathway: L-tryptophan degradation via kynurenine pathway (amino-acid degradation) in Sporosarcina newyorkensis.
